Organism: Hydrogenobacter thermophilus TK-6, genome GCF_000164905.1 (Aquificota); 5 of 5 orthologous groups of one pathway present.

- GcvP1, Glycine cleavage system protein P (pyridoxal-binding), N-terminal domain (COG0403; EC 1.4.4.2): HYDTH_RS07730 (WP_012964165.1, 442 aa)
- GcvP2, Glycine cleavage system protein P (pyridoxal-binding), C-terminal domain (COG1003; EC 1.4.4.2): HYDTH_RS02850 (WP_012963212.1, 481 aa)
- GcvT, Glycine cleavage system protein T (aminomethyltransferase) (COG0404; EC 2.1.2.10): HYDTH_RS03055 (WP_012963253.1, 339 aa)
- GcvH, Glycine cleavage system protein H (lipoate-binding) (COG0509): HYDTH_RS04680 (WP_012963573.1, 174 aa), HYDTH_RS06500 (WP_012963920.1, 149 aa), HYDTH_RS07725 (WP_012964164.1, 176 aa), HYDTH_RS09395 (WP_012964498.1, 148 aa), HYDTH_RS09410 (WP_012964501.1, 160 aa)
- Lpd, Dihydrolipoyl dehydrogenase (COG1249; EC 1.8.1.4): HYDTH_RS02260 (WP_012963095.1, 398 aa), HYDTH_RS06095 (WP_012963843.1, 465 aa), HYDTH_RS06685 (WP_012963958.1, 539 aa), HYDTH_RS07530 (WP_012964126.1, 420 aa)

Pathway or system: Glycine cleavage.
